Path2Models BMID000000141889: Biosynthesis of ansamycins
Organism: Leishmania braziliensis MHOM/BR/75/M2904
1 reaction and 1 gene.
The model assigns no subsystems; reactions are grouped by the KEGG pathway of their KEGG reaction, so a group may be only a fragment of its pathway. Arrows are two-way because the pipeline did not curate directions.

reaction | equation | compartment | EC | gene rule | PMID
MNXR60191_i: sedoheptulose-7-phosphate:D-glyceraldehyde-3-phosphate glycolaldehydetransferase | sedoheptulose 7-phosphate(2-) + 1-deoxy-1-imino-D-erythrose 4-phosphate ⇌ 3-amino-3-deoxy-D-fructose 6-phosphate + D-ribose 5-phosphate | intracellular | 2.2.1.-, 2.2.1.1 | LBRM_24_2140 | -